Organism: Mesorhizobium hawassense. Proteins placed by automatic annotation (unreviewed entries).

Sub-pathway: XMP from IMP
Step 1 of 1: IMP dehydrogenase (EC 1.1.1.205). Genes: guaB (DPM33_23540, A0A330HIG9)
  IMP + NAD(+) + H2O = XMP + NADH + H(+) [RHEA:11708]

Pathway: XMP biosynthesis via de novo pathway (purine metabolism) in Mesorhizobium hawassense.
